Peptidyl-diphthamide biosynthesis in Trichoplusia ni

Class: Protein modification. Proteins placed by automatic annotation (unreviewed entries).

Member: diphthine--ammonia ligase (EC 6.3.1.14). Genes: LOC113496068 (A0A7E5VRQ0)
  diphthine-[translation elongation factor 2] + NH4(+) + ATP = diphthamide-[translation elongation factor 2] + AMP + diphosphate + H(+) [RHEA:19753]
Member: 2-(3-amino-3-carboxypropyl)histidine synthase (EC 2.5.1.108). Genes: LOC113496384 (A0A7E5VSQ6), LOC113506536 (A0A7E5WYA8)
  L-histidyl-[translation elongation factor 2] + S-adenosyl-L-methionine = 2-[(3S)-amino-3-carboxypropyl]-L-histidyl-[translation elongation factor 2] + S-methyl-5'-thioadenosine + H(+) [RHEA:36783]
Member: diphthine methyl ester synthase (EC 2.1.1.314). Genes: LOC113504715 (A0A7E5WRJ7)
  2-[(3S)-amino-3-carboxypropyl]-L-histidyl-[translation elongation factor 2] + 4 S-adenosyl-L-methionine = diphthine methyl ester-[translation elongation factor 2] + 4 S-adenosyl-L-homocysteine + 3 H(+) [RHEA:42652]
Other members. Genes: LOC113496665 (A0A7E5VTW6)
